Organism: Aspergillus campestris IBT 28561. Proteins placed by automatic annotation (unreviewed entries).

Sub-pathway: (S)-malate from isocitrate
Step 2 of 2: malate synthase (EC 2.3.3.9). Genes: P168DRAFT_316716 (A0A2I1DA35)
  glyoxylate + acetyl-CoA + H2O = (S)-malate + CoA + H(+) [RHEA:18181]

Pathway: glyoxylate cycle (carbohydrate metabolism) in Aspergillus campestris IBT 28561.
